Histidine biosynthesis in Asticcacaulis excentricus CB 48 CS 48

Genome GCF_000175215.2 (Alphaproteobacteria); 10 of 11 orthologous groups present.

- PrsA, Phosphoribosylpyrophosphate synthetase (COG0462; EC 2.7.6.1): ASTEX_RS05710 (WP_013478660.1, 311 aa)
  D-ribose 5-phosphate + ATP = 5-phospho-alpha-D-ribose 1-diphosphate + AMP + H(+)
- HisG, ATP phosphoribosyltransferase (COG0040; EC 2.4.2.17): ASTEX_RS04045 (WP_013478336.1, 295 aa)
  1-(5-phospho-beta-D-ribosyl)-ATP + diphosphate = 5-phospho-alpha-D-ribose 1-diphosphate + ATP
- HisI2, Phosphoribosyl-ATP pyrophosphohydrolase (COG0140; EC 3.6.1.31): ASTEX_RS04015 (WP_013478330.1, 215 aa)
  1-(5-phospho-beta-D-ribosyl)-ATP + H2O = 1-(5-phospho-beta-D-ribosyl)-5'-AMP + diphosphate + H(+)
- HisI1, Phosphoribosyl-AMP cyclohydrolase (COG0139; EC 3.5.4.19): ASTEX_RS04015 (WP_013478330.1, 215 aa)
  1-(5-phospho-beta-D-ribosyl)-5'-AMP + H2O = 1-(5-phospho-beta-D-ribosyl)-5-[(5-phospho-beta-D-ribosylamino)methylideneamino]imidazole-4-carboxamide
- HisA, Phosphoribosylformimino-5-aminoimidazole carboxamide ribonucleotide (ProFAR) isomerase (COG0106; EC 5.3.1.16): ASTEX_RS04025 (WP_013478332.1, 243 aa)
  1-(5-phospho-beta-D-ribosyl)-5-[(5-phospho-beta-D-ribosylamino)methylideneamino]imidazole-4-carboxamide = 5-[(5-phospho-1-deoxy-D-ribulos-1-ylimino)methylamino]-1-(5-phospho-beta-D-ribosyl)imidazole-4-carboxamide
- HisF, Imidazole glycerol-phosphate, synthase subunit (COG0107; EC 4.3.2.10): ASTEX_RS04020 (WP_013478331.1, 273 aa)
  5-[(5-phospho-1-deoxy-D-ribulos-1-ylimino)methylamino]-1-(5-phospho-beta-D-ribosyl)imidazole-4-carboxamide + L-glutamine = D-erythro-1-(imidazol-4-yl)glycerol 3-phosphate + 5-amino-1-(5-phospho-beta-D-ribosyl)imidazole-4-carboxamide + L-glutamate + H(+)
- HisH, Imidazole glycerol-phosphate synthase, glutamine amidotransferase subunit (COG0118; EC 4.3.2.10): ASTEX_RS04030 (WP_013478333.1, 197 aa)
  5-[(5-phospho-1-deoxy-D-ribulos-1-ylimino)methylamino]-1-(5-phospho-beta-D-ribosyl)imidazole-4-carboxamide + L-glutamine = D-erythro-1-(imidazol-4-yl)glycerol 3-phosphate + 5-amino-1-(5-phospho-beta-D-ribosyl)imidazole-4-carboxamide + L-glutamate + H(+)
- HisB2, Imidazole glycerol-phosphate dehydratase (COG0131; EC 4.2.1.19): ASTEX_RS04035 (WP_013478334.1, 500 aa)
  D-erythro-1-(imidazol-4-yl)glycerol 3-phosphate = 3-(imidazol-4-yl)-2-oxopropyl phosphate + H2O
- HisB1/GmhB, Histidinol phosphatase, HAD superfamily (COG0241; EC 3.1.3.15): ASTEX_RS11255 (WP_013479762.1, 411 aa)
  L-histidinol phosphate + H2O = L-histidinol + phosphate
- HisD, Histidinol dehydrogenase (COG0141; EC 1.1.1.23): ASTEX_RS04040 (WP_013478335.1, 432 aa)
  L-histidinol + 2 NAD(+) + H2O = L-histidine + 2 NADH + 3 H(+)
Not found in this genome: HIS2 (COG1387)
